# DCAF4L2
Organism: Homo sapiens
Evidence: text mining, prediction, high-throughput screens or automatic expansion of pathway diagrams; not curated as such by hand
Identifier: Q8NA75
Protein name: DDB1- and CUL4-associated factor 4-like protein 2

Text-mined or predicted regulation:
Transcription factors without a cited paper, each regulates transcription of DCAF4L2: FOS, FOXA1, GATA2, PRDM14 [PAZAR, DoRothEA confidence D]

Intercellular roles and location: intracellular